Organism: Coccidioides immitis RS. Proteins placed by automatic annotation (unreviewed entries).

Sub-pathway: phosphatidylethanolamine from CDP-diacylglycerol
Step 1 of 2: CDP-diacylglycerol--serine O-phosphatidyltransferase (EC 2.7.8.8). Genes: CIMG_01791 (J3KJY2)
  a CDP-1,2-diacyl-sn-glycerol + L-serine = a 1,2-diacyl-sn-glycero-3-phospho-L-serine + CMP + H(+) [RHEA:16913]
Step 2 of 2: phosphatidylserine decarboxylase (EC 4.1.1.65). Genes: PSD1 (CIMG_03110, J3KAM6), PSD2 (CIMG_00068, J3KG74)
  a 1,2-diacyl-sn-glycero-3-phospho-L-serine + H(+) = a 1,2-diacyl-sn-glycero-3-phosphoethanolamine + CO2 [RHEA:20828]

Not placed at a step:
Other members. Genes: CIMG_02491 (J3KLH7), CIMG_04234 (A0A0E1RY18)

Pathway: phosphatidylethanolamine biosynthesis (phospholipid metabolism) in Coccidioides immitis RS.
